Organism: Trinickia dabaoshanensis. Proteins placed by automatic annotation (unreviewed entries).

Sub-pathway: thiamine phosphate from 4-amino-2-methyl-5-diphosphomethylpyrimidine and 4-methyl-5-(2-phosphoethyl)-thiazole
Step 1 of 1: thiamine phosphate synthase (EC 2.5.1.3). Genes: thiE (C0Z18_09545, A0A2N7VUE1)
  4-methyl-5-(2-phosphooxyethyl)-thiazole + 4-amino-2-methyl-5-(diphosphooxymethyl)pyrimidine + H(+) = thiamine phosphate + diphosphate [RHEA:22328]
  2-[(2R,5Z)-2-carboxy-4-methylthiazol-5(2H)-ylidene]ethyl phosphate + 4-amino-2-methyl-5-(diphosphooxymethyl)pyrimidine + 2 H(+) = thiamine phosphate + CO2 + diphosphate [RHEA:47844]
  2-(2-carboxy-4-methylthiazol-5-yl)ethyl phosphate + 4-amino-2-methyl-5-(diphosphooxymethyl)pyrimidine + 2 H(+) = thiamine phosphate + CO2 + diphosphate [RHEA:47848]

Sub-pathway: thiamine diphosphate from thiamine phosphate
Step 1 of 1: thiamine-phosphate kinase (EC 2.7.4.16). Genes: thiL (C0Z18_03230, A0A2N7W1G1)
  thiamine phosphate + ATP = thiamine diphosphate + ADP [RHEA:15913]

Not placed at a step:
Member: phosphomethylpyrimidine synthase (EC 4.1.99.17). Genes: thiC (C0Z18_11015, A0A2N7VTH2)
  5-amino-1-(5-phospho-beta-D-ribosyl)imidazole + S-adenosyl-L-methionine = 4-amino-2-methyl-5-(phosphooxymethyl)pyrimidine + CO + 5'-deoxyadenosine + formate + L-methionine + 3 H(+) [RHEA:24840]
Member: thiazole synthase (EC 2.8.1.10). Genes: thiG (C0Z18_09540, A0A2N7VUE4)
  [ThiS sulfur-carrier protein]-C-terminal-Gly-aminoethanethioate + 2-iminoacetate + 1-deoxy-D-xylulose 5-phosphate = [ThiS sulfur-carrier protein]-C-terminal Gly-Gly + 2-[(2R,5Z)-2-carboxy-4-methylthiazol-5(2H)-ylidene]ethyl phosphate + 2 H2O + H(+) [RHEA:26297]
Other members. Genes: C0Z18_25800 (A0A2N7VFF9), thiD (C0Z18_00865, A0A2N7W2X5)

Pathway: thiamine diphosphate biosynthesis (cofactor biosynthesis) in Trinickia dabaoshanensis.
